Organism: Mus musculus (translated from human by orthology)
Modification: dephosphorylation

Substrates and sites (the sources may list a subunit or partner of the modifying enzyme):
- Bad: Ser112 [SIGNOR; PMID 10195903]; Ser136 [SIGNOR; PMID 10195903]
- Dnm1l: Ser637 [DEPOD, SIGNOR; PMID 17721437, 18838687]
- Dnm2: Ser764 [SIGNOR; PMID 20496096]
- Elk1: Ser384 [DEPOD; PMID 10329725]
- Flna: Ser2152 [SIGNOR; PMID 16442073]
- Gad1: Thr92 [DEPOD; PMID 15147202, 7896780]
- Gsk3b: Ser9 [DEPOD; PMID 19659461]
- Nfatc2: Ser170 [SIGNOR; PMID 11030334]; Ser173 [SIGNOR; PMID 11030334]; Ser174 [SIGNOR; PMID 11030334]; Ser176 [SIGNOR; PMID 11030334]; Ser177 [SIGNOR; PMID 11030334]; Ser179 [SIGNOR; PMID 11030334]; Ser182 [SIGNOR; PMID 11030334]; Ser215 [SIGNOR; PMID 11030334]; Ser219 [SIGNOR; PMID 11030334]; Ser223 [SIGNOR; PMID 11030334]; Ser270 [SIGNOR; PMID 11030334]; Ser274 [SIGNOR; PMID 11030334]; Ser276 [SIGNOR; PMID 11030334]; Ser278 [SIGNOR; PMID 11030334]; Ser282 [SIGNOR; PMID 11030334]; Ser328 [SIGNOR; PMID 11030334]
- Ppp1r1a: Ser67 [SIGNOR; PMID 11278334]

Enzyme: Ppp3ca
Protein name: Protein phosphatase 3 catalytic subunit alpha